Organism: Bradyrhizobium icense. Proteins placed by automatic annotation (unreviewed entries).

Sub-pathway: S-adenosyl-L-methionine from L-methionine
Step 1 of 1: methionine adenosyltransferase (EC 2.5.1.6). Genes: metK (LMTR13_11005, A0A1B1UD66), metK (LMTR13_25380, A0A1B1UJM6)
  L-methionine + ATP + H2O = S-adenosyl-L-methionine + phosphate + diphosphate [RHEA:21080]

Pathway: S-adenosyl-L-methionine biosynthesis (amino-acid biosynthesis) in Bradyrhizobium icense.
